Urate degradation in Promicromonospora sukumoe

Class: Purine metabolism. Proteins placed by automatic annotation (unreviewed entries).

Sub-pathway: (S)-allantoin from urate
Step 1 of 3: factor independent urate hydroxylase (EC 1.7.3.3). Genes: FHX71_003437 (A0A7W3JAW5)
  urate + O2 + H2O = 5-hydroxyisourate + H2O2 [RHEA:21368]
